Organism: Medicago truncatula
Source: MapMan bin assignment (PLAZA 5.0)

Genes assigned to this bin (1):
- Medtr2g099360

MapMan bin: Protein translocation > peroxisome > importomer translocation system > cargo-receptor docking complex > component Pex13
Identifier: 23.4.1.2.1
Parent bin: Protein translocation > peroxisome > importomer translocation system > cargo-receptor docking complex
